Organism: Phyllostachys edulis

Inferred computationally, by protein orthology, from the curated rice pathway; names of forms and residue numbers follow that pathway's proteins.

Steps in order:

Reaction 1: acetolactate synthase
Equation: 2 PYR => 2-acetolactate + CO2
Location: cytosol
Enzyme or catalyst: acetolactate synthase, acetolactate synthase activity (EC 2.2.1.6)
Where:
  PYR = pyruvate
  2-acetolactate = (2S)-2-hydroxy-2-methyl-3-oxobutanoic acid
  acetolactate synthase = any of Homologues of ACT domain containing protein (LOC_OS11G14950.1), Homologues of thiamine pyrophosphate enzyme (LOC_OS02G30630.1), Homologues of MYB family transcription factor (LOC_OS02G34630.1), Homologues of Indole-3-pyruvic acid decarboxylase (LOC_OS07G49250.1), Homologues of CBS domain containing membrane protein (LOC_OS03G52690.1), Homologues of tartronate-semialdehyde synthase
  Homologues of ACT domain containing protein (LOC_OS11G14950.1) = any of PH01004647G0040, PH01000341G0890, PH01001462G0130
  Homologues of thiamine pyrophosphate enzyme (LOC_OS02G30630.1) = any of PH01000691G0810, PH01002249G0020, PH01001552G0120
  Homologues of MYB family transcription factor (LOC_OS02G34630.1) = any of PH01003237G0170, PH01000359G0870
  Homologues of Indole-3-pyruvic acid decarboxylase (LOC_OS07G49250.1) = any of PH01000322G0030, PH01000465G0110
  Homologues of CBS domain containing membrane protein (LOC_OS03G52690.1) = any of PH01000750G0260, PH01001209G0390
  Homologues of tartronate-semialdehyde synthase = any of PH01000322G0030, PH01000465G0110
Next: step 2

Reaction 2: ketol-acid reductoisomerase
Equation: 2-acetolactate + NADPH + H+ => 2,3-dihydroxy-isovalerate + NADP+
Location: cytosol
Enzyme or catalyst: Homologues of ketol-acid reductoisomerase (LOC_OS05G49800.1), ketol-acid reductoisomerase activity (EC 1.1.1.86)
Where:
  2,3-dihydroxy-isovalerate = (R)-2,3-dihydroxy-3-methylbutanoic acid
  Homologues of ketol-acid reductoisomerase (LOC_OS05G49800.1) = any of PH01001629G0480, PH01000046G2060, PH01000254G0340
Next: step 3

Reaction 3: dihydroxy-acid dehydratase
Equation: 2,3-dihydroxy-isovalerate => H2O + KIV
Location: cytosol
Enzyme or catalyst: PH01003018G0200, dihydroxy-acid dehydratase activity (EC 4.2.1.9)
Where:
  KIV = 3-methyl-2-oxobutanoate
Next: step 4
Leads on, in another pathway, to: 2-isopropylmalate synthase; Branched-chain amino acid aminotransferase

Reaction 4: branched-chain amino acid aminotransferase - reverse
Equation: L-Glu + KIV => L-Val + 2OG
Location: cytosol
Where:
  L-Glu = L-glutamate(1-)
  L-Val = L-valine zwitterion
  2OG = 2-oxoglutarate(2-)

Members (16): PH01000046G2060, PH01000254G0340, PH01000322G0030, PH01000341G0890, PH01000359G0870, PH01000465G0110, PH01000691G0810, PH01000750G0260, PH01001209G0390, PH01001462G0130, PH01001552G0120, PH01001629G0480, PH01002249G0020, PH01003018G0200, PH01003237G0170, PH01004647G0040

Pathway: Valine biosynthesis
Plant Reactome R-PED-1119600; GO: L-valine biosynthetic process (GO:0009099)

Part of: Amino acid biosynthesis